Pentose phosphate pathway in Mycobacterium aurum NCTC 10437
Subsystem of EMBL GEMs Mycobacterium aurum NCTC 10437, a genome-scale metabolic model of Mycobacterium aurum NCTC 10437. It holds 12 reactions and 17 genes.
The model file names no subsystems; reactions are grouped by the subsystem or pathway that their identifiers have in BiGG, VMH, KEGG or MetaCyc, so a group may be only a fragment of its pathway.

reaction | equation | compartment | EC | gene rule | PMID
Sedoheptulose 1,7-bisphosphate D-glyceraldehyde-3-phosphate-lyase | Sedoheptulose 1,7-bisphosphate ⇌ Dihydroxyacetone phosphate + D-Erythrose 4-phosphate | cytosol | 4.1.2.13 | WP_048631230.1 | -
Transaldolase | Glyceraldehyde 3-phosphate + Sedoheptulose 7-phosphate ⇌ D-Erythrose 4-phosphate + D-Fructose 6-phosphate | cytosol | 2.2.1.2 | WP_048631365.1 | -
Transketolase | D-Erythrose 4-phosphate + D-Xylulose 5-phosphate ⇌ D-Fructose 6-phosphate + Glyceraldehyde 3-phosphate | cytosol | 2.2.1.1 | WP_048631552.1 or (WP_048630443.1 and WP_048630889.1) | -
Transketolase | Alpha-D-Ribose 5-phosphate + D-Xylulose 5-phosphate ⇌ Glyceraldehyde 3-phosphate + Sedoheptulose 7-phosphate | cytosol | 2.2.1.1 | WP_048631552.1 or (WP_048630443.1 and WP_048630889.1) | -
Beta-D-Glucose-6-phosphate NADP+ 1-oxoreductase | NADP+ + Beta D glucose 6 phosphate → 6-phospho-D-glucono-1,5-lactone + H+ + NADPH | cytosol | 1.1.1.49 | WP_048630645.1 | -
Glucose 6-phosphate dehydrogenase | D-Glucose 6-phosphate + NADP+ ⇌ 6-phospho-D-glucono-1,5-lactone + H+ + NADPH | cytosol | 1.1.1.49 | WP_048630645.1 or WP_048631364.1 or WP_048633318.1 | -
6-phosphogluconolactonase | 6-phospho-D-glucono-1,5-lactone + H2O → 6-Phospho-D-gluconate + H+ | cytosol | 3.1.1.31 | WP_048631362.1 | -
6-phosphogluconate dehydratase | 6-Phospho-D-gluconate → 2-Dehydro-3-deoxy-D-gluconate 6-phosphate + H2O | cytosol | 4.2.1.12 | WP_048630838.1 | -
2-dehydro-3-deoxy-phosphogluconate aldolase | 2-Dehydro-3-deoxy-D-gluconate 6-phosphate → Glyceraldehyde 3-phosphate + Pyruvate | cytosol | 4.1.2.55 | WP_048632787.1 | -
Phosphogluconate dehydrogenase | 6-Phospho-D-gluconate + NADP+ → CO2 + NADPH + D-Ribulose 5-phosphate | cytosol | 1.1.1.44 | WP_048631065.1 or WP_048631523.1 | -
Ribulose 5-phosphate 3-epimerase | D-Ribulose 5-phosphate ⇌ D-Xylulose 5-phosphate | cytosol | 5.1.3.1 | WP_048631340.1 | -
Ribose-5-phosphate isomerase | Alpha-D-Ribose 5-phosphate ⇌ D-Ribulose 5-phosphate | cytosol | 5.3.1.6 | WP_048630729.1 or WP_048632064.1 or WP_048632691.1 | -